2-deoxy-D-ribose 1-phosphate degradation in Brachyspira suanatina

Class: Carbohydrate degradation. Proteins placed by automatic annotation (unreviewed entries).

Sub-pathway: D-glyceraldehyde 3-phosphate and acetaldehyde from 2-deoxy-alpha-D-ribose 1-phosphate
Step 2 of 2: deoxyribose-phosphate aldolase (EC 4.1.2.4). Genes: deoC (BRSU_2334, A0A0G4K9U4)
  2-deoxy-D-ribose 5-phosphate = D-glyceraldehyde 3-phosphate + acetaldehyde [RHEA:12821]
